# Pml
Organism: Mus musculus (translated from human by orthology)
Evidence: text mining, prediction, high-throughput screens or automatic expansion of pathway diagrams; not curated as such by hand
Identifier: Q60953
Protein name: Protein PML

Text-mined or predicted regulation:
Phosphorylation at Ser45 by Egf [REACH; PMID 23316480]
Phosphorylation at Ser47 by Egf [REACH; PMID 23316480]
Phosphorylation at Ser404 by Mapk1 [REACH, Sparser; PMID 23293771, 29416846]; Egf [REACH; PMID 23293771]
Phosphorylation at Ser515 by Mapk1 [REACH, Sparser; PMID 23293771, 23316480, 29416846]; Egf [REACH; PMID 23293771]